Dimethylallyl diphosphate biosynthesis in Punica granatum

Class: Isoprenoid biosynthesis. Proteins placed by automatic annotation (unreviewed entries).

Sub-pathway: dimethylallyl diphosphate from isopentenyl diphosphate
Step 1 of 1: isopentenyl-diphosphate Delta-isomerase (EC 5.3.3.2). Genes: LOC116211407 (A0A218XMY3), CRG98_034471 (A0A2I0IM47), CRG98_012659 (A0A2I0KGE2), LOC116201606 (A0A6P8CX77)
  isopentenyl diphosphate = dimethylallyl diphosphate [RHEA:23284]
